# Photosynthesis > photophosphorylation > chlororespiration > NADH dehydrogenase-like (NDH) complex > assembly and maintenance > assembly factor (CRR7)

Organism: Brassica oleracea
Source: MapMan bin assignment (PLAZA 5.0)

Genes assigned to this bin (1):
- BolC4t26571H

Identifier: 1.1.8.1.6.6
Parent bin: Photosynthesis > photophosphorylation > chlororespiration > NADH dehydrogenase-like (NDH) complex > assembly and maintenance
